A KEGG organism pathway
Organism: Cohnella sp. LGH (Prokaryotes > Bacteria > Bacilli > Cohnella)
The steps and any description are KEGG's general ones. This genome's genes are matched to them by orthology.
Only part of this genome's gene assignments is listed here.

Reactions:
  2-Oxo-3-hydroxy-4-phosphobutanoate <=> O-Phospho-4-hydroxy-L-threonine. O-Phospho-4-hydroxy-L-threonine + 2-Oxoglutarate <=> 2-Oxo-3-hydroxy-4-phosphobutanoate + L-Glutamate (R05085, EC 2.6.1.52). Catalysed by phosphoserine aminotransferase: serC (J4772_07820), serC (J4772_31005).
  D-Ribose 5-phosphate + D-Glyceraldehyde 3-phosphate + L-Glutamine => Pyridoxal phosphate. D-Ribose 5-phosphate + D-Glyceraldehyde 3-phosphate + L-Glutamine <=> Pyridoxal phosphate + L-Glutamate + 3 H2O + Orthophosphate (R10089, EC 4.3.3.6). Catalysed by pyridoxal 5'-phosphate synthase pdxS subunit: pdxS (J4772_00910); pyridoxal 5'-phosphate synthase pdxT subunit: pdxT (J4772_00915).

Name of this pathway: Vitamin B6 metabolism - Cohnella sp. LGH
KEGG pathway cohl00750
Class: Metabolism > Metabolism of cofactors and vitamins

Modules complete in this genome:
  Pyridoxal phosphate biosynthesis, R5P + glyceraldehyde-3P + glutamine => pyridoxal-P (M00916)
